A KEGG organism pathway
Organism: Haloarcula taiwanensis (Prokaryotes > Archaea > Methanobacteriota > Haloarcula)
Projected from a reference pathway through KEGG orthologs, so not all of it need apply to this organism.

## Reactions
(5S,6S)-6-Amino-5-hydroxycyclohexa-1,3-diene-1-carboxylate <=> (1R,6S)-6-Amino-5-oxocyclohex-2-ene-1-carboxylate (R09707, EC 5.3.3.17). Catalysed by trans-2,3-dihydro-3-hydroxyanthranilate isomerase: BVU17_14255.
Chorismate => Anthranilate. Chorismate + L-Glutamine <=> Anthranilate + Pyruvate + L-Glutamate (R00986, EC 4.1.3.27). Catalysed by anthranilate synthase component I: BVU17_06610, BVU17_10195, BVU17_16635; anthranilate synthase component II: BVU17_06615, BVU17_10190, BVU17_16630.

This pathway is Phenazine biosynthesis - Haloarcula taiwanensis.
KEGG pathway hta00405
Class: Metabolism > Biosynthesis of other secondary metabolites
